Organism: Chloroflexus aggregans DSM 9485. Proteins placed by automatic annotation (unreviewed entries).

Sub-pathway: AMP from IMP
Step 1 of 2: adenylosuccinate synthase (EC 6.3.4.4). Genes: purA (Cagg_1841, B8GBA8)
  IMP + L-aspartate + GTP = N(6)-(1,2-dicarboxyethyl)-AMP + GDP + phosphate + 2 H(+) [RHEA:15753]
Step 2 of 2: adenylosuccinate lyase (EC 4.3.2.2). Genes: Cagg_1673 (B8GA59)
  (2S)-2-[5-amino-1-(5-phospho-beta-D-ribosyl)imidazole-4-carboxamido]succinate = 5-amino-1-(5-phospho-beta-D-ribosyl)imidazole-4-carboxamide + fumarate [RHEA:23920]
  N(6)-(1,2-dicarboxyethyl)-AMP = fumarate + AMP [RHEA:16853]

Pathway: AMP biosynthesis via de novo pathway (purine metabolism) in Chloroflexus aggregans DSM 9485.
